Organism: Caldilinea aerophila DSM 14535 NBRC 104270, genome GCF_000281175.1 (Chloroflexota); 1 of 17 orthologous groups of one pathway present.

- Ycf3, Photosystem I assembly protein Ycf3, contains TPR repeats (COG5713): CLDAP_RS07420 (WP_231852943.1, 1030 aa)
Not found in this genome: PsaA (COG5701), PsaB (COG5702), PsaC (COG5703), PsaD (COG5704), PsaE (COG5705), PsaF (COG5706), PsaI (COG5707), PsaJ (COG5708), PsaK (COG5709), PsaL (COG5710), PsaM (COG5711), Ycf4 (COG5712), Ycf37 (COG5714), Ycf33 (COG5715), LHCA5 (COG5743), PsaX (COG5745)

Pathway or system: Photosystem I.
